# Protein export - Celeribacter indicus
KEGG pathway cid03060
Organism: Celeribacter indicus (Prokaryotes > Bacteria > Alphaproteobacteria > Celeribacter)
Projected from a reference pathway through KEGG orthologs, so not all of it need apply to this organism.
Class: Genetic Information Processing > Folding, sorting and degradation

[Genes]
secY (P73_0673): preprotein translocase subunit SecY [K03076]
secE (P73_0635): preprotein translocase subunit SecE [K03073]
secG (P73_3514): preprotein translocase subunit SecG [K03075]
secD (P73_1624): preprotein translocase subunit SecD [K12257]
P73_1623: protein translocase subunit yajC [K03210]
P73_0693: membrane protein insertase [K03217]
P73_0264: preprotein translocase subunit SecA [K03070; EC 7.4.2.8]
P73_0203: preprotein translocase subunit SecB [K03071]
P73_0747: signal recognition particle protein [K03106; EC 3.6.5.4]
P73_3492: signal recognition particle-docking protein FtsY [K03110]
P73_3416: Sec-independent translocation protein mttA/Hcf106 [K03116]
P73_3415: twin-arginine translocation protein, TatB subunit [K03117]
P73_3414: Sec-independent protein translocase TatC [K03118]
P73_0607: signal peptidase I [K03100; EC 3.4.21.89]
P73_4603: lipoprotein signal peptidase [K03101; EC 3.4.23.36]
P73_0446: lipoprotein signal peptidase [K03101; EC 3.4.23.36]
P73_1004: lipoprotein signal peptidase [K03101; EC 3.4.23.36]
